One carbon pool by folate in unclassified Lachnospiraceae (metagenomic species pangenome msp_0514)
Subsystem of Gut microbiome atlas model msp_0514, a genome-scale metabolic model of unclassified Lachnospiraceae (metagenomic species pangenome msp_0514). It holds 14 reactions.
The model file names no subsystems; reactions are grouped by the subsystem or pathway that their identifiers have in BiGG, VMH, KEGG or MetaCyc, so a group may be only a fragment of its pathway.

reaction | equation | compartment | EC | gene rule | PMID
rxn00684: 5,6,7,8-Tetrahydrofolate:NAD+ oxidoreductase | NADH + H+ + Dihydrofolate -> NAD + Tetrahydrofolate | cytosol | 1.5.1.3 | - | -
rxn00690: Formate:tetrahydrofolate ligase (ADP-forming) | ATP + Formate + Tetrahydrofolate -> ADP + Phosphate + 10-Formyltetrahydrofolate | cytosol | 3.5.4.9, 6.3.4.3 | - | -
rxn01211: 5,10-Methenyltetrahydrofolate 5-hydrolase(decyclizing) | H2O + 5-10-Methenyltetrahydrofolate <-> H+ + 10-Formyltetrahydrofolate | cytosol | 3.5.4.9, 6.3.4.3 | - | -
rxn06538: 10-Formyltetrahydrofolate:L-methionyl-tRNA N-formyltransferase | 10-Formyltetrahydrofolate + L-Methionyl-tRNA -> H+ + Tetrahydrofolate + N-Formylmethionyl-tRNA | cytosol | 2.1.2.9 | - | -
rxn12649: dihydrofolate reductase | 2 NADP + Tetrahydrofolate -> 2 NADPH + 2 H+ + Folate | cytosol | 1.5.1.3 | - | -
rxn14120: 5,6,7,8-Tetrahydrofolate:NAD+ oxidoreductase | 2 NAD + Tetrahydrofolate <-> 2 NADH + 2 H+ + Folate | cytosol | 1.5.1.3 | - | -
rxn00686: 5,6,7,8-Tetrahydrofolate:NADP+ oxidoreductase | NADPH + H+ + Dihydrofolate -> NADP + Tetrahydrofolate | cytosol | 1.5.1.3 | - | -
rxn00907: 5,10-methylenetetrahydrofolate:NADP+ oxidoreductase | NADP + 5-10-Methylenetetrahydrofolate <-> NADPH + 5-10-Methenyltetrahydrofolate | cytosol | 1.5.1.5 | - | -
rxn03005 | H2O + 5-10-Methenyltetrahydrofolate + GAR -> 2 H+ + Tetrahydrofolate + N-Formyl-GAR | cytosol | 2.1.2.2 | - | -
rxn00910: 5-methyltetrahydrofolate:NADP+ oxidoreductase | NADPH + H+ + 5-10-Methylenetetrahydrofolate -> NADP + 5-Methyltetrahydrofolate | cytosol | 1.5.1.20, 1.7.99.5 | - | -
rxn01601: Dihydrofolate:NAD+ oxidoreductase | NAD + Dihydrofolate -> NADH + H+ + Folate | cytosol | 1.5.1.3 | - | -
rxn01602: Dihydrofolate:NADP+ oxidoreductase | NADP + Dihydrofolate -> NADPH + H+ + Folate | cytosol | 1.5.1.3 | - | -
rxn01653: 5-Formyltetrahydrofolate cyclo-ligase (ADP-forming) | ATP + 5-Formyltetrahydrofolate -> ADP + Phosphate + 5-10-Methenyltetrahydrofolate | cytosol | 6.3.3.2 | - | -
rxn04954: 5-methyltetrahydrofolate:NAD+ oxidoreductase | NADH + H+ + 5-10-Methylenetetrahydrofolate -> NAD + 5-Methyltetrahydrofolate | cytosol | 1.5.1.20 | - | -